Coenzyme F0 biosynthesis in Sanguibacter keddieii DSM 10542

Class: Cofactor biosynthesis. Proteins placed by automatic annotation (unreviewed entries).

Member: 7,8-didemethyl-8-hydroxy-5-deazariboflavin synthase (EC 4.3.1.32). Genes: Sked_13970 (D1BF41)
  5-amino-5-(4-hydroxybenzyl)-6-(D-ribitylimino)-5,6-dihydrouracil + S-adenosyl-L-methionine = 7,8-didemethyl-8-hydroxy-5-deazariboflavin + 5'-deoxyadenosine + L-methionine + NH4(+) + H(+) [RHEA:55204]
